Organism: Rattus norvegicus (translated from human by orthology)
Evidence: text mining, prediction, high-throughput screens or automatic expansion of pathway diagrams; not curated as such by hand

Text-mined or predicted regulation:
1. Transcription factors without a cited paper, each regulates transcription of [this gene product]: A0A8I5ZMQ8, Egr1, Esr1, Ets1, Foxa1, Gata2, Runx1, Tal1, Tfap2c [PAZAR, DoRothEA confidence D]; Ep300 [ENCODE-distal]

Target: A0A8I5ZL08
Identifier: A0A8I5ZL08